A KEGG organism pathway
Organism: Nakaseomyces glabratus (Eukaryotes > Fungi > Ascomycetes > Saccharomycetes)
Derived from the reference map by orthology, which does not show that the pathway is active here.

## Interactions and regulation (reference wiring, genes placed by orthology)
- 3',5'-Cyclic AMP activates GVI51_G08833/GVI51_M08349.
- GVI51_L02541 activates RHO1.

## Genes
- GVI51_L02541 (2890864): uncharacterized protein [K04536]
- GVI51_G08833 (2888083): uncharacterized protein [K04345; EC 2.7.11.11]
- GVI51_M08349 (2891270): uncharacterized protein [K04345; EC 2.7.11.11]
- GVI51_I08041 (2889295): uncharacterized protein [K04630]
- RHO1 (2888920): RHO1 [K04513]
- GVI51_D03267 (2887073): uncharacterized protein [K07297]
- GVI51_E02321 (2887489): uncharacterized protein [K07297]
- GVI51_G04433 (2888024): uncharacterized protein [K07297]
- GVI51_I07315 (2888973): uncharacterized protein [K07297]

This pathway is Hormone signaling - Nakaseomyces glabratus.
KEGG pathway cgr04081
Class: Environmental Information Processing > Signaling molecules and interaction
